# Coenzyme metabolism > tetrapyrrol biosynthesis > heme biosynthesis and modification > phytochromobilin synthase

Organism: Allium sativum
Source: MapMan bin assignment (PLAZA 5.0)

Genes assigned to this bin (2):
- Asa8G00522
- Asa8G00529

Identifier: 7.12.5.3
Parent bin: Coenzyme metabolism > tetrapyrrol biosynthesis > heme biosynthesis and modification
